Exopolysaccharide biosynthesis - Clostridium thermosuccinogenes
KEGG pathway cthd00543
Organism: Clostridium thermosuccinogenes (Prokaryotes > Bacteria > Clostridia > Clostridium)
Derived from the reference map by orthology, which does not show that the pathway is active here.
Class: Metabolism > Glycan biosynthesis and metabolism

Genes
CDO33_04180: hypothetical protein [K16710]
CDO33_19255: undecaprenyl-phosphate alpha-N-acetylglucosaminyl 1-phosphate transferase [K02851; EC 2.7.8.33, 2.7.8.35]
CDO33_11825: glycosyl transferase family 1 [K20999]
cysE (CDO33_01465): serine O-acetyltransferase [K00640; EC 2.3.1.30]
